Organism: Xanthomarina maritima. Proteins placed by automatic annotation (unreviewed entries).

Member: D-alanine--D-alanine ligase (EC 6.3.2.4). Genes: ddl (FVF61_08400, A0A5D0GAD3)
  2 D-alanine + ATP = D-alanyl-D-alanine + ADP + phosphate + H(+) [RHEA:11224]
Member: UDP-N-acetylmuramate dehydrogenase (EC 1.3.1.98). Genes: murB (FVF61_11375, A0A5D0G3J1)
  UDP-N-acetyl-alpha-D-muramate + NADP(+) = UDP-N-acetyl-3-O-(1-carboxyvinyl)-alpha-D-glucosamine + NADPH + H(+) [RHEA:12248]
Member: glutamate racemase (EC 5.1.1.3). Genes: murI (FVF61_07785, A0A5D0G7S4)
  L-glutamate = D-glutamate [RHEA:12813]
Member: UDP-N-acetylmuramoyl-L-alanine--D-glutamate ligase (EC 6.3.2.9). Genes: murD (FVF61_10890, A0A5D0G324)
  UDP-N-acetyl-alpha-D-muramoyl-L-alanine + D-glutamate + ATP = UDP-N-acetyl-alpha-D-muramoyl-L-alanyl-D-glutamate + ADP + phosphate + H(+) [RHEA:16429]
Member: UDP-N-acetylglucosamine 1-carboxyvinyltransferase (EC 2.5.1.7). Genes: murA (FVF61_09070, A0A5D0G635)
  phosphoenolpyruvate + UDP-N-acetyl-alpha-D-glucosamine = UDP-N-acetyl-3-O-(1-carboxyvinyl)-alpha-D-glucosamine + phosphate [RHEA:18681]
Member: UDP-N-acetylmuramate--L-alanine ligase (EC 6.3.2.8). Genes: murC (FVF61_10905, A0A5D0G5N8)
  UDP-N-acetyl-alpha-D-muramate + L-alanine + ATP = UDP-N-acetyl-alpha-D-muramoyl-L-alanine + ADP + phosphate + H(+) [RHEA:23372]
Member: UDP-N-acetylmuramoyl-L-alanyl-D-glutamate--2,6-diaminopimelate ligase (EC 6.3.2.13). Genes: murE (FVF61_10880, A0A5D0G5B8)
  UDP-N-acetyl-alpha-D-muramoyl-L-alanyl-D-glutamate + meso-2,6-diaminopimelate + ATP = UDP-N-acetyl-alpha-D-muramoyl-L-alanyl-gamma-D-glutamyl-meso-2,6-diaminopimelate + ADP + phosphate + H(+) [RHEA:23676]
Member: peptidoglycan glycosyltransferase (EC 2.4.99.28). Genes: mtgA (FVF61_12445, A0A5D0FZ47)
  [GlcNAc-(1->4)-Mur2Ac(oyl-L-Ala-gamma-D-Glu-L-Lys-D-Ala-D-Ala)](n)-di-trans,octa-cis-undecaprenyl diphosphate + beta-D-GlcNAc-(1->4)-Mur2Ac(oyl-L-Ala-gamma-D-Glu-L-Lys-D-Ala-D-Ala)-di-trans,octa-cis-undecaprenyl diphosphate = [GlcNAc-(1->4)-Mur2Ac(oyl-L-Ala-gamma-D-Glu-L-Lys-D-Ala-D-Ala)](n+1)-di-trans,octa-cis-undecaprenyl diphosphate + di-trans,octa-cis-undecaprenyl diphosphate + H(+) [RHEA:23708]
Member: UDP-N-acetylmuramoyl-tripeptide--D-alanyl-D-alanine ligase (EC 6.3.2.10). Genes: murF (FVF61_03415, A0A5D0GKD7)
  D-alanyl-D-alanine + UDP-N-acetyl-alpha-D-muramoyl-L-alanyl-gamma-D-glutamyl-meso-2,6-diaminopimelate + ATP = UDP-N-acetyl-alpha-D-muramoyl-L-alanyl-gamma-D-glutamyl-meso-2,6-diaminopimeloyl-D-alanyl-D-alanine + ADP + phosphate + H(+) [RHEA:28374]
Member: phospho-N-acetylmuramoyl-pentapeptide-transferase (EC 2.7.8.13). Genes: mraY (FVF61_10885, A0A5D0G215)
  UDP-N-acetyl-alpha-D-muramoyl-L-alanyl-gamma-D-glutamyl-meso-2,6-diaminopimeloyl-D-alanyl-D-alanine + di-trans,octa-cis-undecaprenyl phosphate = di-trans,octa-cis-undecaprenyl diphospho-N-acetyl-alpha-D-muramoyl-L-alanyl-D-glutamyl-meso-2,6-diaminopimeloyl-D-alanyl-D-alanine + UMP [RHEA:28386]
Member: undecaprenyldiphospho-muramoylpentapeptide beta-N-acetylglucosaminyltransferase (EC 2.4.1.227). Genes: murG (FVF61_10900, A0A5D0G2K5)
  di-trans,octa-cis-undecaprenyl diphospho-N-acetyl-alpha-D-muramoyl-L-alanyl-D-glutamyl-meso-2,6-diaminopimeloyl-D-alanyl-D-alanine + UDP-N-acetyl-alpha-D-glucosamine = di-trans,octa-cis-undecaprenyl diphospho-[N-acetyl-alpha-D-glucosaminyl-(1->4)]-N-acetyl-alpha-D-muramoyl-L-alanyl-D-glutamyl-meso-2,6-diaminopimeloyl-D-alanyl-D-alanine + UDP + H(+) [RHEA:31227]
Other members. Genes: FVF61_04405 (A0A5D0GGZ4)

Pathway: peptidoglycan biosynthesis (cell wall biogenesis) in Xanthomarina maritima.
